UMP biosynthesis via de novo pathway in Virgibacillus chiguensis

Class: Pyrimidine metabolism. Proteins placed by automatic annotation (unreviewed entries).

Sub-pathway: (S)-dihydroorotate from bicarbonate
Step 1 of 3: carbamoyl-phosphate synthase (glutamine-hydrolyzing) (EC 6.3.5.5); glutaminase (EC 3.5.1.2). Genes: carA (SAMN05421807_102168, A0A1M5ND24), carA (SAMN05421807_103136, A0A1M5PMY2)
  hydrogencarbonate + L-glutamine + 2 ATP + H2O = carbamoyl phosphate + L-glutamate + 2 ADP + phosphate + 2 H(+) [RHEA:18633]
  L-glutamine + H2O = L-glutamate + NH4(+) [RHEA:15889]
Step 1 of 3: carbamoyl-phosphate synthase (glutamine-hydrolyzing) (EC 6.3.5.5); carbamoyl-phosphate synthase (ammonia) (EC 6.3.4.16). Genes: carB (SAMN05421807_102167, A0A1M5ND14), carB (SAMN05421807_103137, A0A1M5PN09)
  hydrogencarbonate + L-glutamine + 2 ATP + H2O = carbamoyl phosphate + L-glutamate + 2 ADP + phosphate + 2 H(+) [RHEA:18633]
  hydrogencarbonate + NH4(+) + 2 ATP = carbamoyl phosphate + 2 ADP + phosphate + 2 H(+) [RHEA:18029]
Step 2 of 3: aspartate carbamoyltransferase (EC 2.1.3.2). Genes: pyrB (SAMN05421807_102170, A0A1M5NEQ2)
  carbamoyl phosphate + L-aspartate = N-carbamoyl-L-aspartate + phosphate + H(+) [RHEA:20013]
Step 3 of 3: dihydroorotase (EC 3.5.2.3). Genes: pyrC (SAMN05421807_102169, A0A1M5NE10)
  (S)-dihydroorotate + H2O = N-carbamoyl-L-aspartate + H(+) [RHEA:24296]

Sub-pathway: orotate from (S)-dihydroorotate (NAD(+) route)
Step 1 of 1: dihydroorotate dehydrogenase (NAD(+)) (EC 1.3.1.14). Genes: pyrD (SAMN05421807_102165, A0A1M5NCU0)
  (S)-dihydroorotate + NAD(+) = orotate + NADH + H(+) [RHEA:13513]
  (S)-dihydroorotate + A = orotate + AH2 [RHEA:18073]

Sub-pathway: UMP from orotate
Step 1 of 2: orotate phosphoribosyltransferase (EC 2.4.2.10). Genes: pyrE (SAMN05421807_102163, A0A1M5NCR2)
  orotidine 5'-phosphate + diphosphate = orotate + 5-phospho-alpha-D-ribose 1-diphosphate [RHEA:10380]
Step 2 of 2: orotidine-5'-phosphate decarboxylase (EC 4.1.1.23). Genes: pyrF (SAMN05421807_102164, A0A1M5NCS9)
  orotidine 5'-phosphate + H(+) = UMP + CO2 [RHEA:11596]

Not placed at a step:
Other members. Genes: pyrK (SAMN05421807_102166, A0A1M5NCY0)
